Polypeptide chain elongation in Moraxella macacae 0408225

Class: Protein biosynthesis. Proteins placed by automatic annotation (unreviewed entries).

Other members. Genes: efp (MOMA_04430, L2F9C2)
